ecModel (Yeast-Species-GEMs, ec_Dekkera_bruxellensis_GEM): beta-Alanine metabolism
Organism: Brettanomyces bruxellensis
18 reactions and 18 genes.

1. aldehyde dehydrogenase (acetaldehyde, NADP), EC 1.2.1.4
   acetaldehyde + H2O + NADP(+) => acetate + 2 H+ + NADPH  (cytoplasm)
   Genes: Dekkera_bruxellensis@Seq_1901 or A0A3F2Y088_DEKBR or Dekkera_bruxellensis@Seq_5334

2. aldehyde dehydrogenase (acetylaldehyde, NAD), EC 1.2.1.5
   acetaldehyde + H2O + NAD => acetate + 2 H+ + NADH  (mitochondrion)
   Genes: Dekkera_bruxellensis@Seq_1901 or A0A3F2Y088_DEKBR or Dekkera_bruxellensis@Seq_5334

3. aldehyde dehydrogenase (acetylaldehyde, NADP), EC 1.2.1.5
   acetaldehyde + H2O + NADP(+) => acetate + 2 H+ + NADPH  (mitochondrion)
   Genes: Dekkera_bruxellensis@Seq_1901 or A0A3F2Y088_DEKBR or Dekkera_bruxellensis@Seq_5334

4. aldehyde dehydrogenase (indole-3-acetaldehyde, NAD), EC 1.2.1.5
   H2O + indol-3-ylacetaldehyde + NAD => 2 H+ + indole-3-acetate + NADH  (mitochondrion)
   Genes: Dekkera_bruxellensis@Seq_1901 or A0A3F2Y088_DEKBR or Dekkera_bruxellensis@Seq_5334

5. aldehyde dehydrogenase (indole-3-acetaldehyde, NADP), EC 1.2.1.4
   H2O + indol-3-ylacetaldehyde + NADP(+) => 2 H+ + indole-3-acetate + NADPH  (cytoplasm)
   Genes: Dekkera_bruxellensis@Seq_1901 or A0A3F2Y088_DEKBR or Dekkera_bruxellensis@Seq_5334

6. aldehyde dehydrogenase (indole-3-acetaldehyde, NADP), EC 1.2.1.5
   H2O + indol-3-ylacetaldehyde + NADP(+) => 2 H+ + indole-3-acetate + NADPH  (mitochondrion)
   Genes: Dekkera_bruxellensis@Seq_1901 or A0A3F2Y088_DEKBR or Dekkera_bruxellensis@Seq_5334

7. aldehyde dehydrogenase (phenylacetaldehyde, NAD), EC 1.2.1.3
   H2O + NAD + phenylacetaldehyde => 2 H+ + NADH + phenylacetic acid  (cytoplasm)
   Genes: A0A3F2Y8B2_DEKBR or A0A3F2Y1N1_DEKBR or A0A3F2Y0B8_DEKBR

8. Aminobutyraldehyde dehydrogenase, EC 1.2.1.5
   4-aminobutanal + H2O + NAD => gamma-aminobutyrate + 2 H+ + NADH  (mitochondrion)
   Genes: Dekkera_bruxellensis@Seq_1901 or A0A3F2Y088_DEKBR or Dekkera_bruxellensis@Seq_5334

9. spermidine synthase, EC 2.5.1.16
   putrescine + S-adenosylmethioninamine => 5'-S-methyl-5'-thioadenosine + H+ + spermidine  (cytoplasm)
   Genes: A0A3F2Y5Z0_DEKBR

10. spermine synthase, EC 2.5.1.22
   S-adenosylmethioninamine + spermidine => 5'-S-methyl-5'-thioadenosine + H+ + spermine  (cytoplasm)
   Genes: A0A3F2Y4J4_DEKBR

11. poylamine oxidase (No1)
   H2O + oxygen + spermine + 9.8155e-06 prot_A0A3F2Y5U3 => 3-aminopropanal + hydrogen peroxide + spermidine  (cytoplasm)
   Genes: A0A3F2Y5U3_DEKBR

12. aldehyde dehydrogenase (3-aminopropanal, NAD), EC 1.2.1.3
   3-aminopropanal + H2O + NAD => beta-alanine + 2 H+ + NADH  (cytoplasm)
   Genes: A0A3F2Y8B2_DEKBR or Dekkera_bruxellensis@Seq_3524 or A0A3F2Y1N1_DEKBR or A0A3F2Y0B8_DEKBR

13. pantothenate synthase, EC 6.3.2.1
   (R)-pantoate + ATP + beta-alanine => (R)-pantothenate + AMP + diphosphate + H+  (cytoplasm)
   Genes: Dekkera_bruxellensis@Seq_2100 or A0A3F2Y5M7_DEKBR or Dekkera_bruxellensis@Seq_5165 or Dekkera_bruxellensis@Seq_5221 or A0A3F2Y3X5_DEKBR

14. acetaldehyde dehydrogenase, EC 1.2.1.3
   acetaldehyde + H2O + NAD => acetate + H+ + NADH  (cytoplasm)
   Genes: A0A3F2Y8B2_DEKBR or Dekkera_bruxellensis@Seq_1901 or A0A3F2Y088_DEKBR or Dekkera_bruxellensis@Seq_3524 or A0A3F2Y1N1_DEKBR or Dekkera_bruxellensis@Seq_5334 or A0A3F2Y0B8_DEKBR

15. poylamine oxidase (No1)
   H2O + N(1)-acetylspermine + oxygen + 8.4482e-09 prot_A0A3F2Y5U3 => 3-aminopropanal + hydrogen peroxide + N(1)-acetylspermidine  (cytoplasm)
   Genes: A0A3F2Y5U3_DEKBR

16. polyamine oxidase (No1)
   H2O + N(1)-acetylspermidine + oxygen + 8.4482e-09 prot_A0A3F2Y5U3 => 3-aminopropanal + hydrogen peroxide + N-acetylputrescine  (cytoplasm)
   Genes: A0A3F2Y5U3_DEKBR

17. 4-aminobutyrate transaminase, EC 2.6.1.19
   2-oxoglutarate + gamma-aminobutyrate => L-glutamate + succinic semialdehyde  (cytoplasm)
   Genes: Dekkera_bruxellensis@Seq_1469 or A0A3F2XZP9_DEKBR

18. glutamate decarboxylase (No1)
   H+ + L-glutamate + 4.6874e-06 prot_A0A3F2Y8I8 => carbon dioxide + gamma-aminobutyrate  (cytoplasm)
   Genes: A0A3F2Y8I8_DEKBR

Genes: Dekkera_bruxellensis@Seq_1469, A0A3F2XZP9_DEKBR, A0A3F2Y8B2_DEKBR, Dekkera_bruxellensis@Seq_3524, A0A3F2Y1N1_DEKBR, A0A3F2Y0B8_DEKBR, Dekkera_bruxellensis@Seq_1901, A0A3F2Y088_DEKBR, Dekkera_bruxellensis@Seq_5334, Dekkera_bruxellensis@Seq_2100, A0A3F2Y5M7_DEKBR, Dekkera_bruxellensis@Seq_5165, Dekkera_bruxellensis@Seq_5221, A0A3F2Y3X5_DEKBR, A0A3F2Y5Z0_DEKBR, A0A3F2Y4J4_DEKBR, A0A3F2Y8I8_DEKBR, A0A3F2Y5U3_DEKBR